A KEGG organism pathway
Organism: Aminobacter sp. MSH1 (Prokaryotes > Bacteria > Alphaproteobacteria > Aminobacter)
Projected from a reference pathway through KEGG orthologs, so not all of it need apply to this organism.

[Reaction sequence 1]
1) Acetyl-CoA + Oxaloacetate <=> Citrate. Citrate + CoA <=> Acetyl-CoA + H2O + Oxaloacetate (R00351, EC 2.3.3.1). Catalysed by citrate synthase: gltA_1 (CO731_03357), citA (CO731_03998).
2) Citrate <=> Isocitrate. Citrate <=> cis-Aconitate + H2O (R01325, EC 4.2.1.3). Catalysed by aconitate hydratase A / 2-methylisocitrate dehydratase: acnA_1 (CO731_01075), acnA_2 (CO731_01862). Then: Isocitrate <=> cis-Aconitate + H2O (R01900, EC 4.2.1.3). Catalysed by aconitate hydratase A / 2-methylisocitrate dehydratase: acnA_1, acnA_2. Alternatively: Citrate <=> Isocitrate (R01324, EC 4.2.1.3). Catalysed by aconitate hydratase A / 2-methylisocitrate dehydratase: acnA_1, acnA_2.
3) Isocitrate => 2-Oxoglutarate. Isocitrate + NADP+ <=> Oxalosuccinate + NADPH + H+ (R01899, EC 1.1.1.42). Catalysed by isocitrate dehydrogenase: icd (CO731_03868). Then: Oxalosuccinate <=> 2-Oxoglutarate + CO2 (R00268, EC 1.1.1.42). Catalysed by isocitrate dehydrogenase: icd. Alternatively: Isocitrate + NADP+ <=> 2-Oxoglutarate + CO2 + NADPH + H+ (R00267, EC 1.1.1.42). Catalysed by isocitrate dehydrogenase: icd. Alternatively: Isocitrate + NAD+ <=> 2-Oxoglutarate + CO2 + NADH + H+ (R00709, EC 1.1.1.41). Catalysed by isocitrate dehydrogenase (NAD+): hicd (CO731_01869).
4) 2-Oxoglutarate + Enzyme N6-(lipoyl)lysine => [Dihydrolipoyllysine-residue succinyltransferase] S-succinyldihydrolipoyllysine. 2-Oxoglutarate + Thiamin diphosphate <=> 3-Carboxy-1-hydroxypropyl-ThPP + CO2 (R00621, EC 1.2.4.2). Catalysed by 2-oxoglutarate dehydrogenase E1 component: sucA (CO731_01079). Then: 3-Carboxy-1-hydroxypropyl-ThPP + Enzyme N6-(lipoyl)lysine <=> [Dihydrolipoyllysine-residue succinyltransferase] S-succinyldihydrolipoyllysine + Thiamin diphosphate (R03316, EC 1.2.4.2). Catalysed by 2-oxoglutarate dehydrogenase E1 component: sucA. Alternatively: 2-Oxoglutarate + Enzyme N6-(lipoyl)lysine <=> [Dihydrolipoyllysine-residue succinyltransferase] S-succinyldihydrolipoyllysine + CO2 (R01700, EC 1.2.4.2). Catalysed by 2-oxoglutarate dehydrogenase E1 component: sucA.
5) [Dihydrolipoyllysine-residue succinyltransferase] S-succinyldihydrolipoyllysine <=> Succinyl-CoA + Enzyme N6-(dihydrolipoyl)lysine. Succinyl-CoA + Enzyme N6-(dihydrolipoyl)lysine <=> CoA + [Dihydrolipoyllysine-residue succinyltransferase] S-succinyldihydrolipoyllysine (R02570, EC 2.3.1.61). Catalysed by 2-oxoglutarate dehydrogenase E2 component (dihydrolipoamide succinyltransferase): sucB (CO731_01080).
6) Enzyme N6-(dihydrolipoyl)lysine <=> Enzyme N6-(lipoyl)lysine. Enzyme N6-(dihydrolipoyl)lysine + NAD+ <=> Enzyme N6-(lipoyl)lysine + NADH + H+ (R07618, EC 1.8.1.4). Catalysed by dihydrolipoyl dehydrogenase: lpd3 (CO731_01086), lpdV (CO731_01641), lpd_2 (CO731_03383).
7) Succinyl-CoA <=> Succinate. ATP + Succinate + CoA <=> ADP + Orthophosphate + Succinyl-CoA (R00405, EC 6.2.1.5). Catalysed by succinyl-CoA synthetase alpha subunit: sucD_1 (CO731_01078); succinyl-CoA synthetase beta subunit: sucC_1 (CO731_01077).
8) Succinate <=> Fumarate. Quinone + Succinate <=> Hydroquinone + Fumarate (R02164, EC 1.3.5.1). Catalysed by succinate dehydrogenase flavoprotein subunit: sdhA (CO731_01108); succinate dehydrogenase iron-sulfur subunit: sdhB (CO731_01110); succinate dehydrogenase cytochrome b subunit: sdhC (CO731_01106).
9) Fumarate <=> (S)-Malate. (S)-Malate <=> Fumarate + H2O (R01082, EC 4.2.1.2). Catalysed by fumarate hydratase, class II: fumC (CO731_04137).
10) (S)-Malate <=> Oxaloacetate. (S)-Malate + NAD+ <=> Oxaloacetate + NADH + H+ (R00342, EC 1.1.1.37). Catalysed by malate dehydrogenase: mdh_2 (CO731_01076).

[Reaction sequence 2]
1) Pyruvate + Thiamin diphosphate => 2-(alpha-Hydroxyethyl)thiamine diphosphate. Pyruvate + Thiamin diphosphate <=> 2-(alpha-Hydroxyethyl)thiamine diphosphate + CO2 (R00014, EC 1.2.4.1). Catalysed by pyruvate dehydrogenase E1 component subunit alpha: acoA (CO731_03378); pyruvate dehydrogenase E1 component subunit beta: bfmBAB (CO731_03379).
2) 2-(alpha-Hydroxyethyl)thiamine diphosphate + Enzyme N6-(lipoyl)lysine <=> [Dihydrolipoyllysine-residue acetyltransferase] S-acetyldihydrolipoyllysine + Thiamin diphosphate (R03270, EC 1.2.4.1). Catalysed by pyruvate dehydrogenase E1 component subunit alpha: acoA; pyruvate dehydrogenase E1 component subunit beta: bfmBAB.
3) [Dihydrolipoyllysine-residue acetyltransferase] S-acetyldihydrolipoyllysine <=> Acetyl-CoA + Enzyme N6-(dihydrolipoyl)lysine. Acetyl-CoA + Enzyme N6-(dihydrolipoyl)lysine <=> CoA + [Dihydrolipoyllysine-residue acetyltransferase] S-acetyldihydrolipoyllysine (R02569, EC 2.3.1.12). Catalysed by pyruvate dehydrogenase E2 component (dihydrolipoyllysine-residue acetyltransferase): pdhC (CO731_03380).
  Alternative to steps 1-3: Pyruvate => Acetyl-CoA. Pyruvate + CoA + NAD+ <=> Acetyl-CoA + CO2 + NADH + H+ (R00209, EC 1.2.1.104). Catalysed by pyruvate dehydrogenase E1 component subunit alpha: acoA; pyruvate dehydrogenase E1 component subunit beta: bfmBAB; dihydrolipoyl dehydrogenase: lpd3, lpdV, lpd_2; pyruvate dehydrogenase E2 component (dihydrolipoyllysine-residue acetyltransferase): pdhC.
4) Enzyme N6-(dihydrolipoyl)lysine <=> Enzyme N6-(lipoyl)lysine. Reaction R07618 (lpd3, lpdV, lpd_2), as in step 6 of reaction sequence 1.

[Further reactions]
  Oxaloacetate => Phosphoenolpyruvate. ATP + Oxaloacetate <=> ADP + Phosphoenolpyruvate + CO2 (R00341, EC 4.1.1.49). Catalysed by phosphoenolpyruvate carboxykinase (ATP): pckA (CO731_00902).
  Pyruvate => Oxaloacetate. ATP + Pyruvate + HCO3- <=> ADP + Orthophosphate + Oxaloacetate (R00344, EC 6.4.1.1). Catalysed by pyruvate carboxylase: cfiB (CO731_01302).

The pathway described above: Citrate cycle (TCA cycle) - Aminobacter sp. MSH1
KEGG pathway amih00020
Class: Metabolism > Carbohydrate metabolism

[Modules complete in this genome]
  Citrate cycle, first carbon oxidation, oxaloacetate => 2-oxoglutarate (M00010)
  Citrate cycle, second carbon oxidation, 2-oxoglutarate => oxaloacetate (M00011)
  Gluconeogenesis, oxaloacetate => fructose-6P (M00003)
  Citrate cycle (TCA cycle, Krebs cycle) (M00009)
  Pyruvate oxidation, pyruvate => acetyl-CoA (M00307)
